MapMan bin: Protein homeostasis > ubiquitin-proteasome system > membrane-associated protein degradation > ER-associated protein degradation (ERAD) > substrate processing
Species: Asparagus officinalis
Database: MapMan bin assignment (PLAZA 5.0)
Identifier: 19.2.4.2.3
Parent bin: Protein homeostasis > ubiquitin-proteasome system > membrane-associated protein degradation > ER-associated protein degradation (ERAD)
Child terms with annotated genes: Protein homeostasis > ubiquitin-proteasome system > membrane-associated protein degradation > ER-associated protein degradation (ERAD) > substrate processing > E4 multiubiquitination enzyme (UFD2) (1); Protein homeostasis > ubiquitin-proteasome system > membrane-associated protein degradation > ER-associated protein degradation (ERAD) > substrate processing > ubiquitin-binding adaptor (UFD3) (1); Protein homeostasis > ubiquitin-proteasome system > membrane-associated protein degradation > ER-associated protein degradation (ERAD) > substrate processing > deubiquinating protease (OTU1) (1); Protein homeostasis > ubiquitin-proteasome system > membrane-associated protein degradation > ER-associated protein degradation (ERAD) > substrate processing > deglycosylating peptide:N-glycanase (PNG1) (1)

Protein homeostasis > ubiquitin-proteasome system > membrane-associated protein degradation > ER-associated protein degradation (ERAD) > substrate processing > E4 multiubiquitination enzyme (UFD2) (1):
- evm.TU.AsparagusV1_08.1397.V1.1

Protein homeostasis > ubiquitin-proteasome system > membrane-associated protein degradation > ER-associated protein degradation (ERAD) > substrate processing > ubiquitin-binding adaptor (UFD3) (1):
evm.TU.AsparagusV1_07.3102.V1.1

Protein homeostasis > ubiquitin-proteasome system > membrane-associated protein degradation > ER-associated protein degradation (ERAD) > substrate processing > deubiquinating protease (OTU1) (1):
evm.TU.AsparagusV1_04.1584.V1.1

Protein homeostasis > ubiquitin-proteasome system > membrane-associated protein degradation > ER-associated protein degradation (ERAD) > substrate processing > deglycosylating peptide:N-glycanase (PNG1) (1):
- evm.TU.AsparagusV1_03.1089.V1.1
